One subsystem of EMBL GEMs Hyphomicrobium nitrativorans NL23, a genome-scale metabolic model of Hyphomicrobium nitrativorans NL23: 3 reactions and 1 gene.
The model file names no subsystems; reactions are grouped by the subsystem or pathway that their identifiers have in BiGG, VMH, KEGG or MetaCyc, so a group may be only a fragment of its pathway.

- ATP + CoA + Hexadecanoate (n-C16:0) -> AMP + Palmitoyl-CoA (n-C16:0CoA) + Diphosphate in the cytosol. Fatty acid  CoA ligase  hexadecanoate (EC 6.2.1.3), encoded by WP_023787653.1.
- ATP + CoA + Hexadecenoate (n-C16:1) -> AMP + Hexadecenoyl-CoA (n-C16:1CoA) + Diphosphate in the cytosol. Fatty acid  CoA ligase  hexadecenoate, encoded by WP_023787653.1.
- ATP + CoA + Octadecenoate (n-C18:1) -> AMP + Octadecenoyl-CoA (n-C18:1CoA) + Diphosphate in the cytosol. Fatty acid  CoA ligase  octadecenoate, encoded by WP_023787653.1.

Subsystem: Fatty acid activation